AGORA2 Fusobacterium gonidiaformans 3 1 5R: Terpenoid backbone biosynthesis
Organism: Fusobacterium gonidiaformans 3 1 5R
13 reactions and 9 genes.

- Glyceraldehyde 3-phosphate + H+ + Pyruvate -> CO2 + 1-deoxy-D-xylulose 5-phosphate in the cytosol. 1-deoxy-D-xylulose 5-phosphate synthase (EC 4.1.3.37), encoded by 469605.7.1698.peg.
- 1-deoxy-D-xylulose 5-phosphate + H+ + NADPH <-> 2-C-methyl-D-erythritol 4-phosphate + NADP+ in the cytosol. 1-deoxy-D-xylulose reductoisomerase, reversible (EC 1.1.1.267), encoded by 469605.3.peg.1756.
- 2-C-methyl-D-erythritol 4-phosphate + CTP + H+ -> 4-(cytidine 5-diphospho)-2-C-methyl-D-erythritol + Diphosphate in the cytosol. 2-C-methyl-D-erythritol 4-phosphate cytidylyltransferase (EC 2.7.7.60), encoded by 469605.3.peg.1330.
- 4-(cytidine 5-diphospho)-2-C-methyl-D-erythritol + ATP -> 2-phospho-4-(cytidine 5-diphospho)-2-C-methyl-D-erythritol + ADP + H+ in the cytosol. 4-(cytidine 5-diphospho)-2-C-methyl-D-erythritol kinase (EC 2.7.1.148), encoded by 469605.3.peg.1398.
- 2-phospho-4-(cytidine 5-diphospho)-2-C-methyl-D-erythritol -> 2-C-methyl-D-erythritol 2,4-cyclodiphosphate + CMP in the cytosol. 2-C-methyl-D-erythritol 2,4-cyclodiphosphate synthase (EC 4.6.1.12), encoded by 469605.3.peg.1579.
- 2-C-methyl-D-erythritol 2,4-cyclodiphosphate + NADH -> 1-hydroxy-2-methyl-2-(E)-butenyl 4-diphosphate + H2O + NAD+ in the cytosol. 2C-methyl-D-erythritol 2,4 cyclodiphosphate dehydratase (EC 1.17.7.1), encoded by 469605.3.peg.994.
- 1-hydroxy-2-methyl-2-(E)-butenyl 4-diphosphate + H+ + NADH -> Dimethylallyl diphosphate + H2O + NAD+ in the cytosol. 1-hydroxy-2-methyl-2-(E)-butenyl 4-diphosphate reductase (dmpp) (EC 1.17.1.2), encoded by 469605.3.peg.1827 and 469605.3.peg.1828.
- 1-hydroxy-2-methyl-2-(E)-butenyl 4-diphosphate + H+ + NADPH <-> Dimethylallyl diphosphate + H2O + NADP+ in the cytosol. 4-hydroxy-3-methylbut-2-enyl diphosphate reductase (NADP), reversible (EC 1.17.1.2), encoded by 469605.3.peg.1827 and 469605.3.peg.1828.
- 1-hydroxy-2-methyl-2-(E)-butenyl 4-diphosphate + H+ + NADH -> H2O + Isopentenyl diphosphate + NAD+ in the cytosol. 1-hydroxy-2-methyl-2-(E)-butenyl 4-diphosphate reductase (ipdp) (EC 1.17.1.2), encoded by 469605.3.peg.1827 and 469605.3.peg.1828.
- 2-trans,6-trans,10-trans-geranylgeranyl diphosphate(3-) + Isopentenyl diphosphate -> all-trans-Pentaprenyl diphosphate + Diphosphate in the cytosol. geranylgeranyltranstransferase (EC 2.5.1.81), encoded by 469605.3.peg.1485.
- Isopentenyl diphosphate + all-trans-Pentaprenyl diphosphate -> all-trans-Hexaprenyl diphosphate + Diphosphate in the cytosol. trans-pentaprenyltranstransferase (EC 2.5.1.90), encoded by 469605.3.peg.1485.
- all-trans-Hexaprenyl diphosphate + Isopentenyl diphosphate -> all-trans-Heptaprenyl diphosphate + Diphosphate in the cytosol. trans-hexaprenyltranstransferase (EC 2.5.1.30), encoded by 469605.3.peg.1485.
- 1-hydroxy-2-methyl-2-(E)-butenyl 4-diphosphate + H+ + NADPH -> H2O + Isopentenyl diphosphate + NADP+ in the cytosol. isopentenyl-diphosphateNAD(P)+ oxidoreductase (EC 1.17.1.2), encoded by 469605.3.peg.1827 and 469605.3.peg.1828.